# Fatty acid degradation - Lactobacillus iners
KEGG pathway lid00071
Organism: Lactobacillus iners (Prokaryotes > Bacteria > Bacilli > Lactobacillus)
Genes are placed on KEGG's reference pathway by orthology. The organism may not use every step.
Class: Metabolism > Lipid metabolism

[Reactions]
- 3-Oxohexanoyl-CoA <=> Butanoyl-CoA + Acetyl-CoA. Acetyl-CoA + Butanoyl-CoA <=> CoA + 3-Oxohexanoyl-CoA (R01177, EC 2.3.1.9). Catalysed by acetyl-CoA C-acetyltransferase: GYK47_00365.
- Acetoacetyl-CoA <=> Acetyl-CoA. 2 Acetyl-CoA <=> CoA + Acetoacetyl-CoA (R00238, EC 2.3.1.9). Catalysed by acetyl-CoA C-acetyltransferase: GYK47_00365.
- Primary alcohol <=> Aldehyde. Primary alcohol + NAD+ <=> Aldehyde + NADH + H+ (R00623, EC 1.1.1.1). Catalysed by acetaldehyde dehydrogenase / alcohol dehydrogenase: adhE (GYK47_03635).
